ECM-receptor interaction - Perca flavescens (yellow perch)
KEGG pathway pflv04512
Organism: Perca flavescens (yellow perch) (Eukaryotes > Animals > Fishes > other Teleostei)
The steps and any description are KEGG's general ones. This genome's genes are matched to them by orthology.
Class: Environmental Information Processing > Signaling molecules and interaction

The extracellular matrix (ECM) consists of a complex mixture of structural and functional macromolecules and serves an important role in tissue and organ morphogenesis and in the maintenance of cell and tissue structure and function. Specific interactions between cells and the ECM are mediated by transmembrane molecules, mainly integrins and perhaps also proteoglycans, CD36, or other cell-surface-associated components. These interactions lead to a direct or indirect control of cellular activities such as adhesion, migration, differentiation, proliferation, and apoptosis. In addition, integrins function as mechanoreceptors and provide a force-transmitting physical link between the ECM and the cytoskeleton. Integrins are a family of glycosylated, heterodimeric transmembrane adhesion receptors that consist of noncovalently bound alpha- and beta-subunits.

Interactions and regulation (reference wiring, genes placed by orthology):
col1a1b group (col1a1b, col1a2, col1a1a, col2a1b, col2a1a, col4a6, col4a5, col4a4, col4a3, col4a2, col4a1, col6a3, col6a1, col6a2, col9a1a, col9a3, col9a2, col9a1c, col9a1b, 114564810 [COL4A], 114564811 [COL4A], 114556521 [COL6A], 114556924 [COL6A], 114556932 [COL6A], 114557016 [COL6A], 114563693 [COL6A], 114563800 [COL6A]) activates the complex of itgb1a/114564940 [ITGB1] + itga1.
lamc1 group (lamc1, lamb1b, lamb1a, lama2, lama5, lama3, lama4, lamb2, lamb2l, lamb3, lamb4, lamc2, 114551694 [LAMA1_2], 114570542 [LAMC3]) activates the complex of itgb1a/114564940 [ITGB1] + itga1.
col1a1b group activates the complex of itga2.2 + itgb1a/114564940 [ITGB1].
lamc1 group activates the complex of itga2.2 + itgb1a/114564940 [ITGB1].
fn1b activates the complex of itga8 + itgb1a/114564940 [ITGB1].
vtna/vtnb activates the complex of itga8 + itgb1a/114564940 [ITGB1].
tncb group (tncb, tnxba, tnn, tnr, tnxb, tnca) activates the complex of itga8 + itgb1a/114564940 [ITGB1].
The complex of npnta/114574042 [NPNT] + frem1a group (frem1a, frem2b, frem1b, frem2) + fras1 activates the complex of itga8 + itgb1a/114564940 [ITGB1].
vtna/vtnb activates the complex of itgav + itgb3b/itgb3a.
fn1b activates the complex of itgav + itgb3b/itgb3a.
vwf activates the complex of itgav + itgb3b/itgb3a.
col1a1b group activates cd44b.
cd44b is linked to Hyaluronic acid via Hyaluronic acid.
fn1b activates cd44b.
lamc1 group activates cd44b.
chad activates the complex of itga2.2 + itgb1a/114564940 [ITGB1].
lamc1 group activates the complex of itga3b/114568873 [ITGA3] + itgb1a/114564940 [ITGB1].
reln activates the complex of itga3b/114568873 [ITGA3] + itgb1a/114564940 [ITGB1].
thbs1a group (thbs1a, thbs1b, thbs4a, thbs3a, comp, thbs4b, thbs2a, 114547869 [THBS2S]) activates the complex of itga3b/114568873 [ITGA3] + itgb1a/114564940 [ITGB1].
col1a1b group activates the complex of itga3b/114568873 [ITGA3] + itgb1a/114564940 [ITGB1].
tncb group activates the complex of itga9 + itgb1a/114564940 [ITGB1].
col1a1b group activates the complex of itga9 + itgb1a/114564940 [ITGB1].
lamc1 group activates the complex of itga9 + itgb1a/114564940 [ITGB1].
tncb group activates the complex of itgav + itgb3b/itgb3a.
thbs1a group activates the complex of itgav + itgb3b/itgb3a.
vtna/vtnb activates itgb3b/itgb3a.
fn1b activates itgb3b/itgb3a.
vwf activates itgb3b/itgb3a.
thbs1a group activates itgb3b/itgb3a.
fn1b activates the complex of itga3b/114568873 [ITGA3] + itgb1a/114564940 [ITGB1].
fn1b activates the complex of itga4 + itgb1a/114564940 [ITGB1].
col1a1b group activates the complex of itga10 + itgb1a/114564940 [ITGB1].
col1a1b group activates the complex of itga11a/itga11b + itgb1a/114564940 [ITGB1].
fn1b activates the complex of itgav + itgb1a/114564940 [ITGB1].
vtna/vtnb activates the complex of itgav + itgb5.
fn1b activates the complex of itgb6 + itgav.
thbs1a group activates cd36.
vwf activates the complex of gp9 + gp1bb + gp1ba + 114561651 [GP5].
fn1b activates the complex of itga5/114554385 [ITGA5] + itgb1a/114564940 [ITGB1].
lamc1 group activates the complex of itga6a/114563374 [ITGA6]/114564899 [ITGA6] + itgb1a/114564940 [ITGB1].
vtna/vtnb activates the complex of itgav + itgb1a/114564940 [ITGB1].
tncb group activates the complex of itgb6 + itgav.
col1a1b group activates the complex of itgb8 + itgav.
fn1b activates the complex of itgb8 + itgav.
lamc1 group activates the complex of itgb8 + itgav.
lamc1 group activates dag1/114559384 [DAG1].
agrn activates dag1/114559384 [DAG1].
hspg2 activates dag1/114559384 [DAG1].
lamc1 group activates the complex of itga7 + itgb1a/114564940 [ITGB1].
fn1b activates itga4.
vtna/vtnb activates the complex of itgb8 + itgav.
lamc1 group activates the complex of itgb4 + itga6a/114563374 [ITGA6]/114564899 [ITGA6].
hmmr is linked to Hyaluronic acid via Hyaluronic acid.

Genes:
vwf (114560628): LOW QUALITY PROTEIN: von Willebrand factor-like [K03900]
114547869: thrombospondin-2-like [K04659]
thbs4a (114555311): thrombospondin-4-B-like isoform X1 [K04659]
thbs3a (114557861): thrombospondin-3 [K04659]
comp (114561141): cartilage oligomeric matrix protein [K04659]
thbs4b (114570660): thrombospondin-4-B isoform X1 [K04659]
thbs2a (114571758): thrombospondin-2 isoform X1 [K04659]
lamc1 (114564774): laminin subunit gamma-1 [K05635]
lamb1b (114549974): laminin subunit beta-1-like [K05636]
lamb1a (114560593): laminin subunit beta-1-like [K05636]
114551694: LOW QUALITY PROTEIN: laminin subunit alpha-1-like [K05637]
lama2 (114572804): laminin subunit alpha-2 isoform X1 [K05637]
fn1b (114560228): fibronectin-like isoform X1 [K05717]
itgb1a (114548960): integrin beta-1 isoform X1 [K05719]
114564940: integrin beta-1-like [K05719]
col1a1b (114548727): collagen alpha-1(I) chain-like [K06236]
col1a2 (114567629): collagen alpha-2(I) chain isoform X1 [K06236]
col1a1a (114569989): collagen alpha-1(I) chain-like [K06236]
col4a6 (114546009): collagen alpha-6(IV) chain [K06237]
col4a5 (114546010): LOW QUALITY PROTEIN: collagen alpha-5(IV) chain-like [K06237]
col4a4 (114552971): collagen alpha-4(IV) chain-like [K06237]
col4a3 (114552973): collagen alpha-5(IV) chain-like [K06237]
col4a2 (114563803): collagen alpha-2(IV) chain isoform X1 [K06237]
col4a1 (114563804): collagen alpha-1(IV) chain [K06237]
114564810: collagen alpha-4(IV) chain-like isoform X1 [K06237]
114564811: collagen alpha-5(IV) chain-like [K06237]
114556521: collagen alpha-6(VI) chain-like [K06238]
114556924: collagen alpha-6(VI) chain-like isoform X1 [K06238]
114556932: collagen alpha-6(VI) chain-like [K06238]
114557016: collagen alpha-6(VI) chain-like isoform X1 [K06238]
114563693: LOW QUALITY PROTEIN: collagen alpha-3(VI) chain-like [K06238]
col6a3 (114563694): LOW QUALITY PROTEIN: collagen alpha-3(VI) chain [K06238]
114563800: collagen alpha-2(VI) chain-like [K06238]
col6a1 (114564888): collagen alpha-1(VI) chain [K06238]
col6a2 (114564920): collagen alpha-2(VI) chain-like isoform X1 [K06238]
lama5 (114559067): laminin subunit alpha-5 isoform X1 [K06240]
lama3 (114564806): laminin subunit alpha-3 isoform X1 [K06240]
lama4 (114572757): laminin subunit alpha-4 [K06241]
lamb2 (114558423): laminin subunit beta-2 [K06243]
lamb2l (114559291): laminin subunit beta-2-like [K06243]
lamb3 (114553523): laminin subunit beta-3 [K06244]
lamb4 (114560595): LOW QUALITY PROTEIN: laminin subunit beta-4-like [K06245]
lamc2 (114565533): laminin subunit gamma-2-like [K06246]
114570542: laminin subunit gamma-3-like [K06247]
chad (114547849): chondroadherin [K06248]
reln (114559851): reelin isoform X1 [K06249; EC 3.4.21.-]
vtna (114553230): vitronectin-like [K06251]
vtnb (114567159): vitronectin-like [K06251]
tncb (114555529): tenascin-like isoform X1 [K06252]
tnxba (114557355): tenascin-like [K06252]
tnn (114565106): tenascin-N isoform X1 [K06252]
tnr (114565490): tenascin-R [K06252]
tnxb (114568757): tenascin-X isoform X1 [K06252]
tnca (114571463): tenascin-like isoform X1 [K06252]
agrn (114558259): agrin [K06254]
hspg2 (114558686): basement membrane-specific heparan sulfate proteoglycan core protein [K06255]
cd44b (114560241): CD44 antigen [K06256]
cd36 (114549831): platelet glycoprotein 4 [K06259]
114561651: platelet glycoprotein V [K06260]
gp1ba (114546133): platelet glycoprotein Ib alpha chain [K06261]
gp1bb (114556101): platelet glycoprotein Ib beta chain [K06262]
gp9 (114559383): platelet glycoprotein IX [K06263]
dag1 (114553930): dystroglycan 1 [K06265]
114559384: dystroglycan 1 [K06265]
hmmr (114562562): hyaluronan-mediated motility receptor [K06267]
itga1 (114571113): integrin alpha-1 [K06480]
itga2.2 (114555791): integrin alpha-2 isoform X1 [K06481]
itga3b (114547839): integrin alpha-3 [K06482]
114568873: integrin alpha-3-like isoform X1 [K06482]
itga4 (114563808): integrin alpha-4 [K06483]
114554385: integrin alpha-5-like [K06484]
itga5 (114558301): integrin alpha-5-like [K06484]
114563374: integrin alpha-6-like [K06485]
itga6a (114564317): integrin alpha-6 isoform X1 [K06485]
114564899: integrin alpha-6-like isoform X1 [K06485]
itgav (114563523): integrin alpha-V [K06487]
itgb3b (114548400): integrin beta-3 isoform X1 [K06493]
itgb3a (114569063): integrin beta-3-like [K06493]
itgb4 (114547778): integrin beta-4 [K06525]
itga7 (114554671): integrin alpha-7 isoform X1 [K06583]
itga8 (114557043): integrin alpha-8 [K06584]
itga9 (114572101): integrin alpha-9 isoform X1 [K06585]
itga10 (114556536): integrin alpha-10 [K06586]
itga11a (114559410): integrin alpha-11 isoform X1 [K06587]
itga11b (114560121): integrin alpha-11-like [K06587]
itgb5 (114564531): integrin beta-5 [K06588]
itgb6 (114552855): integrin beta-6 [K06589]
itgb8 (114568626): integrin beta-8 [K06591]
npnta (114566414): nephronectin [K06824]
114574042: nephronectin [K06824]
col9a1a (114545663): collagen alpha-1(IX) chain-like [K08131]
col9a3 (114558069): collagen alpha-3(IX) chain isoform X1 [K08131]
col9a2 (114567632): collagen alpha-2(IX) chain isoform X1 [K08131]
col9a1c (114568666): collagen alpha-3(IX) chain-like [K08131]
col9a1b (114572084): collagen alpha-1(IX) chain isoform X1 [K08131]
thbs1a (114546727): thrombospondin-1-like [K16857]
thbs1b (114573037): thrombospondin-1 [K16857]
col2a1b (114554015): collagen alpha-1(II) chain [K19719]
col2a1a (114558487): collagen alpha-1(II) chain-like [K19719]
fras1 (114555036): extracelluar matrix protein FRAS1 [K23379]
frem1a (114546059): FRAS1-related extracelluar matrix protein 1/2 [K23380]
frem2b (114552592): FRAS1-related extracelluar matrix protein 1/2 [K23380]
frem1b (114562207): FRAS1-related extracelluar matrix protein 1/2 [K23380]
frem2 (114566569): FRAS1-related extracelluar matrix protein 1/2 [K23380]
